Pathway: Tyrosine metabolism - Paramuribaculum intestinale
KEGG pathway pii00350
Organism: Paramuribaculum intestinale (Prokaryotes > Bacteria > Bacteroidota > Paramuribaculum)
Derived from the reference map by orthology, which does not show that the pathway is active here.
Only part of this genome's gene assignments is listed here.
Class: Metabolism > Amino acid metabolism

Reactions
L-Tyrosine <=> 3-(4-Hydroxyphenyl)pyruvate. L-Tyrosine + 2-Oxoglutarate <=> 3-(4-Hydroxyphenyl)pyruvate + L-Glutamate (R00734, EC 2.6.1.1). Catalysed by aspartate aminotransferase: NF347_04680, NF347_09300.
